Organism: Croceicoccus marinus E4A9, genome GCF_001661675.2 (Alphaproteobacteria); 6 of 10 orthologous groups of one pathway present.

- AcoB, Pyruvate/2-oxoglutarate/acetoin dehydrogenase complex, dehydrogenase (E1) component, beta subunit (COG0022; EC 1.2.4.1): A9D14_RS03885 (WP_066843088.1, 738 aa), A9D14_RS07865 (WP_066844971.1, 462 aa), A9D14_RS13970 (WP_066849284.1, 337 aa), A9D14_RS16415 (WP_066850336.1, 330 aa), A9D14_RS16530 (WP_066850384.1, 337 aa)
- AceF, Pyruvate/2-oxoglutarate dehydrogenase complex, dihydrolipoamide acyltransferase (E2) component (COG0508; EC 2.3.1.12): A9D14_RS04200 (WP_066843196.1, 417 aa), A9D14_RS07600 (WP_066844840.1, 441 aa), A9D14_RS07865 (WP_066844971.1, 462 aa), A9D14_RS13965 (WP_066847628.1, 422 aa), A9D14_RS15140 (WP_066849777.1, 232 aa), A9D14_RS16410 (WP_066850333.1, 79 aa), A9D14_RS16535 (WP_066850386.1, 478 aa)
- PorA, Pyruvate:ferredoxin oxidoreductase or related 2-oxoacid:ferredoxin oxidoreductase, alpha subunit (COG0674; EC 1.2.7.1): A9D14_RS02090 (WP_066842536.1, 646 aa)
- PorB, Pyruvate:ferredoxin oxidoreductase or related 2-oxoacid:ferredoxin oxidoreductase, beta subunit (COG1013; EC 1.2.7.1): A9D14_RS02095 (WP_066842538.1, 353 aa)
- PorG, Pyruvate:ferredoxin oxidoreductase or related 2-oxoacid:ferredoxin oxidoreductase, gamma subunit (COG1014; EC 1.2.7.1): A9D14_RS00990 (WP_066847833.1, 1156 aa), A9D14_RS02090 (WP_066842536.1, 646 aa)
- AcoA, TPP-dependent pyruvate or acetoin dehydrogenase subunit alpha (COG1071; EC 1.2.4.1): A9D14_RS03885 (WP_066843088.1, 738 aa), A9D14_RS07870 (WP_232468464.1, 352 aa), A9D14_RS13975 (WP_066849286.1, 412 aa), A9D14_RS16420 (WP_066850338.1, 332 aa), A9D14_RS16525 (WP_066850382.1, 328 aa)
Not found in this genome: PorD (COG1144), PflD (COG1882), AceE (COG2609), PDC1 (COG3961)

Pathway or system: Pyruvate oxidation.
